Pyrimidine degradation in Candidatus Peribacter riflensis

Genome GCA_001430755.1 (Other_Bacteria); 1 of 7 orthologous groups present.

- NfnB, Malonic semialdehyde reductase (COG0778; EC 1.1.1.298): PeribacterA2_0440 (ALM09824.1, 195 aa)
Not found in this genome: SsuD (COG2141), PncA (COG1335), RidA (COG0251), YdfG (COG4221), RutF (COG1853), UraA (COG2233)
